cadherin mediated signaling pathway
Pan paniscus, Rat Genome Database Pathway Ontology annotations

Cadherins represent a large protein superfamily with many and important roles in cell adhesion and signaling. Cadherins are characterized by the presence of the extracellular cadherin, calcium-binding repeat. The number and structural similarities of repeats across families vary.

Identifier: PW:0000333
Parent terms: is a cell-cell signaling pathway
Child terms with annotated genes: classical cadherin signaling pathway (97)
Evidence codes: ISO sequence orthology

Genes annotated directly (1):
- CDH2 (cadherin 2): ISO PMID:16515795

Further genes annotated to more specific terms (96):
DLG1, CYFIP2, CSNK2B, AKT2, EXOC4, IQGAP1, EPHA2, ABI1, PTPN11, AQP5, CASR, CSNK2A2, DCTN1, AQP3, AP1M1, JUP, CALM3, AKT1, EGF, ACTN1, MYL2, CAMSAP3, LRP5, MGAT3, RHOA,
NME1, CALM2, CNR1, CSNK2A1, PIP5K1A, AXIN1, PIK3R1, CTTN, RAPGEF1, TIAM1, ZYX, PLEKHA7, CTNND1, MAPRE1, FGFR1, KLHL20, STX4, RAC1, AJUBA, DAGLB, MYO6, RAP1B, CRK, VASP, TJP1,
CAMK2G, IGF1R, DIAPH1, GAP43, GSN, ROCK1, EGFR, EXOC3, WASF2, EFNA1, VCL, KIFC3, CDH1, PTPN1, FYN, FMN1, ITGAE, PIP5K1C, ENAH, NECTIN2, ITGB7, GIT1, HGF, MAPK8, NCK1,
LIMA1, KIF5B, RAP1A, SRC, NCKAP1, ARF6, MET, VAV2, LPP, CALM1, CTNNA1, GJA1, PIK3CA, PLCG1, CDC42, FER, CTNNB1, IGF1, DAGLA, CCND1, GRIA2
